A KEGG organism pathway
Organism: Alosa sapidissima (American shad) (Eukaryotes > Animals > Fishes > other Teleostei)
Genes are placed on KEGG's reference pathway by orthology. The organism may not use every step.

Reactions
Ammonia => Carbamoyl phosphate. 2 ATP + Ammonia + CO2 + H2O <=> 2 ADP + Orthophosphate + Carbamoyl phosphate (R00149, EC 6.3.4.16). Catalysed by carbamoyl-phosphate synthase (ammonia): cps1 (121687233).
Ammonia => L-Glutamine. ATP + L-Glutamate + Ammonia <=> ADP + Orthophosphate + L-Glutamine (R00253, EC 6.3.1.2). Catalysed by glutamine synthetase: 121680634, glulb (121724917).
L-Glutamate <=> Ammonia. L-Glutamate + NAD+ + H2O <=> 2-Oxoglutarate + Ammonia + NADH + H+ (R00243, EC 1.4.1.3). Catalysed by glutamate dehydrogenase (NAD(P)+): glud1a (121684826), glud1b (121697342).
L-Glutamate <=> Ammonia. L-Glutamate + NADP+ + H2O <=> 2-Oxoglutarate + Ammonia + NADPH + H+ (R00248, EC 1.4.1.3). Catalysed by glutamate dehydrogenase (NAD(P)+): glud1a, glud1b.
CO2 => HCO3-. HCO3- + H+ <=> CO2 + H2O (R10092, EC 4.2.1.1). Catalysed by carbonic anhydrase: car15 (121679564), ca9 (121679907), ca7 (121681841), ca6 (121712839), ca14 (121720381), ca5a (121723855), ca8 (121723898), ca12 (121723982); carbonic anhydrase 2: 121688180, cahz (121694065); carbonic anhydrase 4: ca4b (121684483), ca4c (121709688), ca4a (121709841).

Name of this pathway: Nitrogen metabolism - Alosa sapidissima (American shad)
KEGG pathway asad00910
Class: Metabolism > Energy metabolism

The biological process of the nitrogen cycle is a complex interplay among different microorganisms catalyzing different reactions, where nitrogen is found in various oxidation states ranging from +5 in nitrate to -3 in ammonia. The core nitrogen cycle involves four reduction pathways and two oxidation pathways. Nitrogen fixation is the process of reducing atmospheric molecular nitrogen to ammonia, a biologically useful reduced form incorporated into amino acids and other vital compounds. The ability of fixing atmospheric nitrogen by the nitrogenase enzyme complex is present in restricted prokaryotes (diazotrophs). The other reduction pathways are assimilatory nitrate reduction and dissimilatory nitrate reduction both for conversion to ammonia, and denitrification. Denitrification is a respiration in which nitrate or nitrite is reduced as a terminal electron acceptor under low oxygen or anoxic conditions, producing gaseous nitrogen compounds (N2, NO and N2O) to the atmosphere. The two oxidation pathways are nitrification and anaerobic ammonium oxidation (anammox). Nitrification is the oxidation of ammonia (NH3) with oxygen into nitrite followed by the oxidation of nitrite into nitrate. The first step is performed by ammonia-oxidizing microorganisms (e.g., Nitrosomonas and Nitrosococcus) and the second step by nitrite-oxidizing microorganisms (e.g., Nitrobacter). Anammox is a biochemical process of oxidizing ammonium (NH4+) into dinitrogen gas (N2) using nitrite as an electron acceptor. It occurs in the anammoxosome, a membrane bound compartment inside the cytoplasm, of anammox bacteria (e.g., Planctomycetes).
